Organism: Polynucleobacter arcticus. Proteins placed by automatic annotation (unreviewed entries).

Sub-pathway: 3-deoxy-D-manno-octulosonate from D-ribulose 5-phosphate
Step 2 of 3: 3-deoxy-8-phosphooctulonate synthase (EC 2.5.1.55). Genes: kdsA (DN92_05575, A0A6M9PX90)
  D-arabinose 5-phosphate + phosphoenolpyruvate + H2O = 3-deoxy-alpha-D-manno-2-octulosonate-8-phosphate + phosphate [RHEA:14053]

Pathway: 3-deoxy-D-manno-octulosonate biosynthesis (carbohydrate biosynthesis) in Polynucleobacter arcticus.
